Bacterial secretion system - Candidatus Electrothrix communis
KEGG pathway ecom03070
Organism: Candidatus Electrothrix communis (Prokaryotes > Bacteria > Thermodesulfobacteriota > Electrothrix)
Projected from a reference pathway through KEGG orthologs, so not all of it need apply to this organism.
Class: Environmental Information Processing > Membrane transport

[Genes]
  QTN59_09695: TolC family protein [K12340]
  QTN59_19155: TolC family protein [K12340]
  gspD (QTN59_04505): type II secretion system secretin GspD [K02453]
  gspF (QTN59_05555): type II secretion system inner membrane protein GspF [K02455]
  gspG (QTN59_04455): type II secretion system major pseudopilin GspG [K02456]
  QTN59_04465: type II secretion system protein [K02458]
  gspE (QTN59_04510): type II secretion system ATPase GspE [K02454; EC 7.4.2.8]
  QTN59_16725: GspE/PulE family protein [K02454; EC 7.4.2.8]
  secD (QTN59_17945): protein translocase subunit SecD [K12257]
  secE (QTN59_11270): preprotein translocase subunit SecE [K03073]
  secG (QTN59_19115): preprotein translocase subunit SecG [K03075]
  secY (QTN59_11105): preprotein translocase subunit SecY [K03076]
  yajC (QTN59_17485): preprotein translocase subunit YajC [K03210]
  yidC (QTN59_01205): membrane protein insertase YidC [K03217]
  secA (QTN59_10625): preprotein translocase subunit SecA [K03070; EC 7.4.2.8]
  ftsY (QTN59_00475): signal recognition particle-docking protein FtsY [K03110]
  secB (QTN59_18945): protein-export chaperone SecB [K03071]
  ffh (QTN59_21350): signal recognition particle protein [K03106; EC 3.6.5.4]
  tatA (QTN59_07035): twin-arginine translocase TatA/TatE family subunit [K03116]
  tatA (QTN59_07040): twin-arginine translocase TatA/TatE family subunit [K03116]
  tatB (QTN59_07055): Sec-independent protein translocase protein TatB [K03117]
  QTN59_04105: twin-arginine translocase subunit TatC [K03118]
  tatC (QTN59_07050): twin-arginine translocase subunit TatC [K03118]
  tssI (QTN59_09915): type VI secretion system tip protein TssI/VgrG [K11904]
  QTN59_09940: Hcp family type VI secretion system effector [K11903]
  QTN59_09960: type VI secretion protein IcmF/TssM N-terminal domain-containing protein [K11891]
  QTN59_09965: DotU family type IV/VI secretion system protein [K11892]
  tssH (QTN59_09920): type VI secretion system ATPase TssH [K11907]
